2763644.3 (emmamglass/ProbioticsAndWomensHealth): Fatty acid biosynthesis
Organism: Zhenpiania hominis
36 reactions and 20 genes.
The model file names no subsystems; reactions are grouped by the subsystem or pathway that their identifiers have in BiGG, VMH, KEGG or MetaCyc, so a group may be only a fragment of its pathway.
Identifiers like amic:Ami3637_09280 are KEGG genes, often of other species, which seem to stand in for this genome's matching genes.

- R-3-hydroxypalmitoyl-acyl-carrierprotein- + NADP + 2 H+ <-> NADPH + 3-oxohexadecanoyl-acp in the cytosol. (3R)-3-Hydroxypalmitoyl-[acyl-carrier-protein]:NADP+ oxidoreductase (EC 1.1.1.100, 2.3.1.85, 2.3.1.86), encoded by amic:Ami3637_09280 or bpro:PMF13cell1_03899 or dalk:DSCA_04410.
- Myristoyl-ACP + Malonyl-acyl-carrierprotein- <-> 3-oxohexadecanoyl-acp + CO2 + ACP in the cytosol. 3-oxoacyl-[acyl-carrier-protein] synthase (EC 2.3.1.179, 2.3.1.180, 2.3.1.41), encoded by dfi:AXF13_02840 or cac:CA_C2008 or amij:EQM06_11520.
- Malonyl-CoA + ACP + H+ <-> Malonyl-acyl-carrierprotein- + CoA in the cytosol. FabD (EC 2.3.1.39, 2.3.1.85, 2.3.1.86), encoded by ral:Rumal_1926 or abut:Ami103574_14890.
- Butyryl-ACP + Malonyl-acyl-carrierprotein- <-> 3-Oxohexanoyl-[acp] + CO2 + ACP in the cytosol. 3-oxo-hexanoyl-[acyl-carrier protein] synthase (EC 2.3.1.179, 2.3.1.180, 2.3.1.41), encoded by dfi:AXF13_02840 or cac:CA_C2008 or amij:EQM06_11520.
- D-3-Hydroxyhexanoyl-[acp] + NADP <-> NADPH + 3-Oxohexanoyl-[acp] in the cytosol. 3-Hydroxyhexanoyl-[Acyl-Carrier Protein] Reductase (EC 1.1.1.100, 2.3.1.85, 2.3.1.86), encoded by amic:Ami3637_09280 or bpro:PMF13cell1_03899 or dalk:DSCA_04410.
- Octanoyl-ACP + Malonyl-acyl-carrierprotein- <-> 3-oxodecanoyl-acp + CO2 + ACP in the cytosol. 3-oxo-decanoyl-[acyl-carrier protein] synthase (EC 2.3.1.179, 2.3.1.180, 2.3.1.41), encoded by dfi:AXF13_02840 or cac:CA_C2008 or amij:EQM06_11520.
- (R)-3-Hydroxydecanoyl-[acyl-carrier protein] + NADP <-> NADPH + H+ + 3-oxodecanoyl-acp in the cytosol. (3R)-3-Hydroxydecanoyl-[acyl-carrier-protein]:NADP+ oxidoreductase (EC 1.1.1.100, 2.3.1.85, 2.3.1.86), encoded by amic:Ami3637_09280 or bpro:PMF13cell1_03899 or dalk:DSCA_04410.
- Dodecanoyl-ACP + Malonyl-acyl-carrierprotein- <-> 3-oxotetradecanoyl-acp + CO2 + ACP in the cytosol. Beta-Ketoacyl-Acp Synthetase (EC 2.3.1.179, 2.3.1.180, 2.3.1.41), encoded by dfi:AXF13_02840 or cac:CA_C2008 or amij:EQM06_11520.
- NADP + HMA <-> NADPH + 3-oxotetradecanoyl-acp in the cytosol. 3-Oxo-Meristoyl-[Acyl-Carrier Protein] Reductase (EC 1.1.1.100, 2.3.1.85, 2.3.1.86), encoded by amic:Ami3637_09280 or bpro:PMF13cell1_03899 or dalk:DSCA_04410.
- Hexanoyl-ACP + H+ + Malonyl-acyl-carrierprotein- <-> 3-oxooctanoyl-acp + CO2 + ACP in the cytosol. 3-oxo-octanoyl-[acyl-carrier protein] synthase (EC 2.3.1.179, 2.3.1.180, 2.3.1.41), encoded by dfi:AXF13_02840 or cac:CA_C2008 or amij:EQM06_11520.
- (R)-3-Hydroxyoctanoyl-[acyl-carrier protein] + NADP <-> NADPH + H+ + 3-oxooctanoyl-acp in the cytosol. (3R)-3-Hydroxyoctanoyl-[acyl-carrier-protein]:NADP+ oxidoreductase (EC 1.1.1.100, 2.3.1.85, 2.3.1.86), encoded by amic:Ami3637_09280 or bpro:PMF13cell1_03899 or dalk:DSCA_04410.
- Acetyl-ACP + Malonyl-acyl-carrierprotein- <-> Acetoacetyl-ACP + CO2 + ACP in the cytosol. Acetoacetyl-[Acyl-Carrier Protein] Synthase (EC 2.3.1.179, 2.3.1.180, 2.3.1.41), encoded by dfi:AXF13_02840 or cac:CA_C2008 or amij:EQM06_11520.
- (R)-3-Hydroxybutanoyl-[acyl-carrier protein] + NADP <-> NADPH + Acetoacetyl-ACP in the cytosol. (3R)-3-Hydroxybutanoyl-[acyl-carrier protein]:NADP+ oxidoreductase (EC 1.1.1.100, 2.3.1.85, 2.3.1.86), encoded by amic:Ami3637_09280 or bpro:PMF13cell1_03899 or dalk:DSCA_04410.
- Decanoyl-ACP + Malonyl-acyl-carrierprotein- <-> 3-oxododecanoyl-acp + CO2 + ACP in the cytosol. 3-oxo-dodecanoyl-[acyl-carrier protein] synthase (EC 2.3.1.179, 2.3.1.180, 2.3.1.41), encoded by dfi:AXF13_02840 or cac:CA_C2008 or amij:EQM06_11520.
- D-3-Hydroxydodecanoyl-[acp] + NADP <-> NADPH + 3-oxododecanoyl-acp in the cytosol. 3-Oxo-Dodecanoyl-[Acyl-Carrier Protein] Reductase (EC 1.1.1.100, 2.3.1.85, 2.3.1.86), encoded by amic:Ami3637_09280 or bpro:PMF13cell1_03899 or dalk:DSCA_04410.
- hexadecanoyl-acp + H+ + Malonyl-acyl-carrierprotein- <-> 3-Oxostearoyl-[acp] + CO2 + ACP in the cytosol. 3-Oxoacyl-[Acyl-Carrier-Protein] Synthase Homolog (EC 2.3.1.-, 2.3.1.179, 2.3.1.41), encoded by dfi:AXF13_02840 or cac:CA_C2008 or amij:EQM06_11520.
- H2O + Octanoyl-ACP <-> octanoate + H+ + ACP in the cytosol. Fatty-Acyl-Acp Hydrolase (N-C8:0) (EC 3.1.2.-, 3.1.2.14), encoded by clb:Clo1100_1751 or bacc:BRDCF_p758.
- H2O + Decanoyl-ACP <-> Decanoate + H+ + ACP in the cytosol. Fatty-Acyl-Acp Hydrolase (N-C10:0) (EC 3.1.2.-, 3.1.2.14), encoded by clb:Clo1100_1751 or bacc:BRDCF_p758.
- H2O + Dodecanoyl-ACP <-> ddca + H+ + ACP in the cytosol. 3.1.2.21-RXN (EC 3.1.2.14), encoded by clb:Clo1100_1751 or bacc:BRDCF_p758.
- H2O + hexadecanoyl-acp <-> Palmitate + ACP in the cytosol. Oleoyl-[acyl-carrier-protein] hydrolase (EC 2.3.1.85, 3.1.2.14), no gene assigned.
- Palmitate + ATP + CoA -> Palmitoyl-CoA + PPi + AMP + H+ in the cytosol. Acyl-Coenzyme A Ligase (EC 6.2.1.3), encoded by ruj:E5Z56_01025 or amij:EQM06_10890 or fpei:C4N17_02800 or bgm:CAL15_20670 or cdy:F3K33_18190 or cbe:Cbei_0254 or abut:Ami103574_09510.
- Acetyl-CoA + ACP <-> CoA + Acetyl-ACP in the cytosol. acetyl-CoA:[acyl-carrier-protein] S-acetyltransferase (EC 2.3.1.179, 2.3.1.180, 2.3.1.38), no gene assigned.
- NAD + Butyryl-ACP <-> But-2-enoyl-[acyl-carrier protein] + NADH + 2 H+ in the cytosol. 2enoyl-acp reductase (c4:0) (EC 1.3.1.9, 2.3.1.86), encoded by amic:Ami3637_09270.
- (R)-3-Hydroxybutanoyl-[acyl-carrier protein] <-> H2O + But-2-enoyl-[acyl-carrier protein] in the cytosol. Crotonoyl-[Acyl-Carrier-Protein] Hydratase (EC 4.2.1.58), encoded by obj:EIO64_09485 or amij:EQM06_11515.
- NAD + Myristoyl-ACP <-> (2E)-Tetradecenoyl-[acp] + NADH + 2 H+ in the cytosol. C-acyltransferase(decarboxylating, oxoacyl- and enoyl-reducing) (EC 1.3.1.9, 2.3.1.86), encoded by amic:Ami3637_09270.
- HMA <-> H2O + (2E)-Tetradecenoyl-[acp] in the cytosol. Fatty-Acid Synthase (EC 2.3.1.85, 2.3.1.86, 4.2.1.59), encoded by obj:EIO64_09485 or amij:EQM06_11515.
- NAD + Dodecanoyl-ACP <-> (2E)-Dodecenoyl-[acp] + NADH + 2 H+ in the cytosol. Trans Dodec-2-Enoyl-[Acp] Reductase (EC 1.3.1.9, 2.3.1.86), encoded by amic:Ami3637_09270.
- D-3-Hydroxydodecanoyl-[acp] <-> H2O + (2E)-Dodecenoyl-[acp] in the cytosol. Fatty-Acid Synthase (EC 2.3.1.85, 2.3.1.86, 4.2.1.58), encoded by obj:EIO64_09485 or amij:EQM06_11515.
- NAD + hexadecanoyl-acp <-> (2E)-Hexadecenoyl-[acp] + NADH + H+ in the cytosol. 2enoyl-acp reductase (c16:0) (EC 1.3.1.9, 2.3.1.86), encoded by amic:Ami3637_09270.
- 2 H+ + R-3-hydroxypalmitoyl-acyl-carrierprotein- <-> H2O + (2E)-Hexadecenoyl-[acp] in the cytosol. Fatty-Acid Synthase (EC 2.3.1.85, 2.3.1.86, 4.2.1.61), encoded by obj:EIO64_09485 or amij:EQM06_11515.
- NAD + Octanoyl-ACP <-> (2E)-Octenoyl-[acp] + NADH + H+ in the cytosol. Trans Oct-2-Enoyl-[Acp] Reductase (EC 1.3.1.9, 2.3.1.86), encoded by amic:Ami3637_09270.
- (R)-3-Hydroxyoctanoyl-[acyl-carrier protein] <-> H2O + (2E)-Octenoyl-[acp] in the cytosol. Fatty-Acid Synthase (EC 2.3.1.85, 2.3.1.86, 4.2.1.58), encoded by obj:EIO64_09485 or amij:EQM06_11515.
- NAD + Decanoyl-ACP <-> (2E)-Decenoyl-[acp] + NADH + 2 H+ in the cytosol. 2enoyl-acp reductase (c10:0) (EC 1.3.1.9, 2.3.1.86), encoded by amic:Ami3637_09270.
- (R)-3-Hydroxydecanoyl-[acyl-carrier protein] <-> H2O + H+ + (2E)-Decenoyl-[acp] in the cytosol. Fatty-Acid Synthase (EC 2.3.1.85, 2.3.1.86, 4.2.1.58), encoded by obj:EIO64_09485 or amij:EQM06_11515.
- NAD + Hexanoyl-ACP <-> (2E)-Hexenoyl-[acp] + NADH + H+ in the cytosol. Trans Hex-2-Enoyl-[Acp]-Reductase (EC 1.3.1.9, 2.3.1.86), encoded by amic:Ami3637_09270.
- D-3-Hydroxyhexanoyl-[acp] <-> H2O + (2E)-Hexenoyl-[acp] in the cytosol. Fatty-Acid Synthase (EC 2.3.1.85, 2.3.1.86, 4.2.1.58), encoded by obj:EIO64_09485 or amij:EQM06_11515.